One subsystem of AGORA2 Eggerthella lenta 14A, a genome-scale metabolic model of Eggerthella lenta 14A, version 2.01: 149 reactions and 50 genes (part 1 of 2).

- 14-methyl-hexa-decanoyl-ACP + CoA <-> acyl carrier protein + fa12coa,Anteiso-C17:0 CoA Anteisoheptadecanoyl-CoA in the cytosol. 14-methyl-hexa-decanoyl-ACP[acyl-carrier-protein] transferase (EC 2.3.1.180), encoded by Eggerthella_lenta_14A.CDS.864_CDS or Eggerthella_lenta_14A.CDS.864.
- 2-methylbutanoyl-CoA(4-) + acyl carrier protein <-> 2-methylbutanoyl-ACP,2-methylbutyryl-ACP + CoA in the cytosol. 2-methylbutanoyl-CoA[acyl-carrier-protein] transferase (EC 2.3.1.180), encoded by Eggerthella_lenta_14A.CDS.864_CDS or Eggerthella_lenta_14A.CDS.864.
- 12-methyl-tetra-decanoyl-ACP + CoA <-> acyl carrier protein + fa4coa,Anteiso-C15:0 CoA Anteisopentadecanoyl-CoA in the cytosol. 12-methyl-tetra-decanoyl-ACP[acyl-carrier-protein] transferase (EC 2.3.1.180), encoded by Eggerthella_lenta_14A.CDS.864 or Eggerthella_lenta_14A.CDS.864_CDS.
- acyl carrier protein + isobutyryl-CoA(4-) <-> 2-methylpropionyl-ACP,isobutyryl-ACP + CoA in the cytosol. 2-methylpropionyl-CoA[acyl-carrier-protein] transferase (EC 2.3.1.180), encoded by Eggerthella_lenta_14A.CDS.864 or Eggerthella_lenta_14A.CDS.864_CDS.
- 14-methyl-pentadecanoyl-ACP + CoA <-> acyl carrier protein + fa6coa,Iso-C16:0 CoA Isohexadecanoyl-CoA in the cytosol. 14-methyl-pentadecanoyl-ACP[acyl-carrier-protein] transferase (EC 2.3.1.180), encoded by Eggerthella_lenta_14A.CDS.864_CDS or Eggerthella_lenta_14A.CDS.864.
- 15-methyl-hexa-decanoyl-ACP + CoA <-> acyl carrier protein + fa11coa, Iso-C17:0 CoA Isoheptadecanoyl-CoA in the cytosol. 15-methyl-hexa-decanoyl-ACP[acyl-carrier-protein] transferase (EC 2.3.1.180), encoded by Eggerthella_lenta_14A.CDS.864_CDS or Eggerthella_lenta_14A.CDS.864.
- 13-methyl-tetra-decanoyl-ACP + CoA <-> acyl carrier protein + fa3coa,Iso-C15:0 CoA Isopentadecanoyl-CoA in the cytosol. 13-methyl-tetra-decanoyl-ACP[acyl-carrier-protein] transferase (EC 2.3.1.180), encoded by Eggerthella_lenta_14A.CDS.864_CDS or Eggerthella_lenta_14A.CDS.864.
- 12-methyl-tridecanoyl-ACP + CoA <-> acyl carrier protein + fa1coa,Iso-C14:0 CoA Isotetradecanoyl-CoA in the cytosol. 12-methyl-tridecanoyl-ACP[acyl-carrier-protein] transferase (EC 2.3.1.180), encoded by Eggerthella_lenta_14A.CDS.864_CDS or Eggerthella_lenta_14A.CDS.864.
- acyl carrier protein + Isovaleryl-CoA <-> 3-methylbutanoyl-ACP,isovaleryl-ACP + CoA in the cytosol. 3-methylbutanoyl-CoA[acyl-carrier-protein] transferase (EC 2.3.1.180), encoded by Eggerthella_lenta_14A.CDS.864 or Eggerthella_lenta_14A.CDS.864_CDS.
- CoA + Palmitoyl-ACP (n-C16:0ACP) <-> acyl carrier protein + Palmitoyl-CoA (n-C16:0CoA) in the cytosol. hexadecanoyl-ACP[acyl-carrier-protein] transferase (EC 2.3.1.180), encoded by Eggerthella_lenta_14A.CDS.864_CDS or Eggerthella_lenta_14A.CDS.864.
- CoA + Octadecanoyl-ACP (n-C18:0ACP) <-> acyl carrier protein + Stearoyl-CoA (n-C18:0CoA) in the cytosol. stearyl-ACP[acyl-carrier-protein] transferase (EC 2.3.1.180), encoded by Eggerthella_lenta_14A.CDS.864 or Eggerthella_lenta_14A.CDS.864_CDS.
- CoA + Myristoyl-ACP (n-C14:0ACP) <-> acyl carrier protein + Tetradecanoyl-CoA (n-C14:0CoA) in the cytosol. tetradecanoyl-ACP[acyl-carrier-protein] transferase (EC 2.3.1.180), encoded by Eggerthella_lenta_14A.CDS.864 or Eggerthella_lenta_14A.CDS.864_CDS.
- 1-tetradecanoyl-sn-glycerol 3-phosphate + Tetradecanoyl-CoA (n-C14:0CoA) -> CoA + 1,2-ditetradecanoyl-sn-glycerol 3-phosphate in the cytosol. myristoyl-1-acylglycerol-3-phosphate O-acyltransferase (EC 2.3.1.51), encoded by Eggerthella_lenta_14A.CDS.170_CDS or Eggerthella_lenta_14A.CDS.170.
- CTP + H+ + 1,2-ditetradecanoyl-sn-glycerol 3-phosphate -> CDP-1,2-ditetradecanoylglycerol + Diphosphate in the cytosol. CDP-diacylglycerol synthetase (n-C14:0) (EC 2.7.7.41), encoded by Eggerthella_lenta_14A.CDS.1058 or Eggerthella_lenta_14A.CDS.1058_CDS.
- CDP-1,2-ditetradecanoylglycerol + Glycerol 3-phosphate -> CMP + H+ + Phosphatidylglycerophosphate (ditetradecanoyl, n-C14:0) in the cytosol. Phosphatidylglycerol synthase (n-C14:0) (EC 2.7.8.5), encoded by Eggerthella_lenta_14A.CDS.3142 or Eggerthella_lenta_14A.CDS.2808 or Eggerthella_lenta_14A.CDS.3142_CDS or Eggerthella_lenta_14A.CDS.2808_CDS.
- 1-octadecanoyl-sn-glycerol 3-phosphate + Stearoyl-CoA (n-C18:0CoA) -> CoA + 1,2-dioctadecanoyl-sn-glycerol 3-phosphate in the cytosol. stearoyl-1-acylglycerol-3-phosphate O-acyltransferase (EC 2.3.1.51), encoded by Eggerthella_lenta_14A.CDS.170 or Eggerthella_lenta_14A.CDS.170_CDS.
- CTP + H+ + 1,2-dioctadecanoyl-sn-glycerol 3-phosphate -> CDP-1,2-dioctadecanoylglycerol + Diphosphate in the cytosol. CDP-diacylglycerol synthetase (n-C18:0) (EC 2.7.7.41), encoded by Eggerthella_lenta_14A.CDS.1058 or Eggerthella_lenta_14A.CDS.1058_CDS.
- CDP-1,2-dioctadecanoylglycerol + Glycerol 3-phosphate -> CMP + H+ + Phosphatidylglycerophosphate (dioctadecanoyl, n-C18:0) in the cytosol. Phosphatidylglycerol synthase (n-C18:0) (EC 2.7.8.5), encoded by Eggerthella_lenta_14A.CDS.3142 or Eggerthella_lenta_14A.CDS.2808 or Eggerthella_lenta_14A.CDS.3142_CDS or Eggerthella_lenta_14A.CDS.2808_CDS.
- H2O + Phosphatidylglycerophosphate (dioctadecanoyl, n-C18:0) -> Phosphatidylglycerol (dioctadecanoyl, n-C18:0) + phosphate in the cytosol. phosphatidylglycerol phosphate phosphatase (n-C18:0) (EC 3.1.3.27), no gene assigned.
- 2 Phosphatidylglycerol (dioctadecanoyl, n-C18:0) <-> cardiolipin (tetraoctadecanoyl, n-C18:0) + Glycerol in the cytosol. stearoyl-cardiolipin synthase (EC 2.7.8.-), no gene assigned.
- 2 Phosphatidylglycerol (14-methyl-hexadecanoyl, anteiso-C17) <-> cardiolipin (14-methyl-hexadecanoyl, anteiso-C17) + Glycerol in the cytosol. anteisoheptadecanoyl-cardiolipin synthase (EC 2.7.8.-), no gene assigned.
- 2 Phosphatidylglycerol (15-methyl-hexadecanoyl, iso-C17) <-> cardiolipin (15-methyl-hexadecanoyl, iso-C17) + Glycerol in the cytosol. isoheptadecanoyl-cardiolipin synthase (EC 2.7.8.-), no gene assigned.
- ATP + Glycerol -> ADP + Glycerol 3-phosphate + H+ in the cytosol. Glycerol Kinase (EC 2.7.1.30), encoded by Eggerthella_lenta_14A.CDS.3192_CDS or Eggerthella_lenta_14A.CDS.3192.
- Dodecanoyl-ACP (n-C12:0ACP) + Glycerol 3-phosphate -> 1-acyl-sn-glycerol 3-phosphate(2-) + acyl carrier protein in the cytosol. glycerol-3-phosphate acyltransferase (C12:0) (EC 2.3.1.15), encoded by (Eggerthella_lenta_14A.CDS.166 or Eggerthella_lenta_14A.CDS.166_CDS) and (Eggerthella_lenta_14A.CDS.140_CDS or Eggerthella_lenta_14A.CDS.140).
- 1-acyl-sn-glycerol 3-phosphate(2-) + Dodecanoyl-ACP (n-C12:0ACP) -> acyl carrier protein + 1,2-didodecanoyl-sn-glycerol 3-phosphate in the cytosol. 1-tetradecanoyl-sn-glycerol 3-phosphate O-acyltransferase (n-C12:0) (EC 2.3.1.51), encoded by Eggerthella_lenta_14A.CDS.170 or Eggerthella_lenta_14A.CDS.170_CDS.
- CTP + H+ + 1,2-didodecanoyl-sn-glycerol 3-phosphate -> CDP-1,2-didodecanoylglycerol + Diphosphate in the cytosol. CDP-diacylglycerol synthetase (n-C12:0) (EC 2.7.7.41), encoded by Eggerthella_lenta_14A.CDS.1058_CDS or Eggerthella_lenta_14A.CDS.1058.
- CDP-1,2-didodecanoylglycerol + Glycerol 3-phosphate -> CMP + H+ + Phosphatidylglycerophosphate (didodecanoyl, n-C12:0) in the cytosol. Phosphatidylglycerol synthase (n-C12:0) (EC 2.7.8.5), encoded by Eggerthella_lenta_14A.CDS.3142_CDS or Eggerthella_lenta_14A.CDS.2808_CDS or Eggerthella_lenta_14A.CDS.3142 or Eggerthella_lenta_14A.CDS.2808.
- 1-acyl-sn-glycerol 3-phosphate(2-) + H2O -> laurate + Glycerol 3-phosphate + H+ in the cytosol. Lysophospholipase L1 (2-acylglycerophosphotidate, n-C12:0) (EC 3.1.1.5), encoded by Eggerthella_lenta_14A.CDS.1135 or Eggerthella_lenta_14A.CDS.3191_CDS or Eggerthella_lenta_14A.CDS.1135_CDS or Eggerthella_lenta_14A.CDS.3191.
- Glycerol 3-phosphate + Myristoyl-ACP (n-C14:0ACP) -> 1-tetradecanoyl-sn-glycerol 3-phosphate + acyl carrier protein in the cytosol. glycerol-3-phosphate acyltransferase (C14:0) (EC 2.3.1.15), encoded by (Eggerthella_lenta_14A.CDS.140 or Eggerthella_lenta_14A.CDS.140_CDS) and (Eggerthella_lenta_14A.CDS.166 or Eggerthella_lenta_14A.CDS.166_CDS).
- 1-tetradecanoyl-sn-glycerol 3-phosphate + Myristoyl-ACP (n-C14:0ACP) -> acyl carrier protein + 1,2-ditetradecanoyl-sn-glycerol 3-phosphate in the cytosol. 1-tetradecanoyl-sn-glycerol 3-phosphate O-acyltransferase (n-C14:0) (EC 2.3.1.51), encoded by Eggerthella_lenta_14A.CDS.170_CDS or Eggerthella_lenta_14A.CDS.170.
- 1-tetradecanoyl-sn-glycerol 3-phosphate + H2O -> Glycerol 3-phosphate + H+ + tetradecanoate (n-C14:0) in the cytosol. Lysophospholipase L1 (2-acylglycerophosphotidate, n-C14:0) (EC 3.1.1.5), encoded by Eggerthella_lenta_14A.CDS.1135 or Eggerthella_lenta_14A.CDS.1135_CDS or Eggerthella_lenta_14A.CDS.3191_CDS or Eggerthella_lenta_14A.CDS.3191.
- Glycerol 3-phosphate + cis-tetradec-7-enoyl-[acyl-carrier protein] (n-C14:1) -> 1-tetradec-7-enoyl-sn-glycerol 3-phosphate + acyl carrier protein in the cytosol. glycerol-3-phosphate acyltransferase (C14:1) (EC 2.3.1.15), encoded by (Eggerthella_lenta_14A.CDS.140_CDS or Eggerthella_lenta_14A.CDS.140) and (Eggerthella_lenta_14A.CDS.166_CDS or Eggerthella_lenta_14A.CDS.166).
- 1-tetradec-7-enoyl-sn-glycerol 3-phosphate + cis-tetradec-7-enoyl-[acyl-carrier protein] (n-C14:1) -> acyl carrier protein + 1,2-ditetradec-7-enoyl-sn-glycerol 3-phosphate in the cytosol. 1-tetradec-7-enoyl-sn-glycerol 3-phosphate O-acyltransferase (n-C14:1) (EC 2.3.1.51), encoded by Eggerthella_lenta_14A.CDS.170 or Eggerthella_lenta_14A.CDS.170_CDS.
- CTP + H+ + 1,2-ditetradec-7-enoyl-sn-glycerol 3-phosphate -> CDP-1,2-ditetradec-7-enoylglycerol + Diphosphate in the cytosol. CDP-diacylglycerol synthetase (n-C14:1) (EC 2.7.7.41), encoded by Eggerthella_lenta_14A.CDS.1058 or Eggerthella_lenta_14A.CDS.1058_CDS.
- CDP-1,2-ditetradec-7-enoylglycerol + Glycerol 3-phosphate -> CMP + H+ + Phosphatidylglycerophosphate (ditetradec-7-enoyl, n-C14:1) in the cytosol. Phosphatidylglycerol synthase (n-C14:1) (EC 2.7.8.5), encoded by Eggerthella_lenta_14A.CDS.3142_CDS or Eggerthella_lenta_14A.CDS.2808_CDS or Eggerthella_lenta_14A.CDS.3142 or Eggerthella_lenta_14A.CDS.2808.
- 1-tetradec-7-enoyl-sn-glycerol 3-phosphate + H2O -> Glycerol 3-phosphate + H+ + tetradecenoate (n-C14:1) in the cytosol. Lysophospholipase L1 (2-acylglycerophosphotidate, n-C14:1) (EC 3.1.1.5), encoded by Eggerthella_lenta_14A.CDS.3191 or Eggerthella_lenta_14A.CDS.3191_CDS or Eggerthella_lenta_14A.CDS.1135_CDS or Eggerthella_lenta_14A.CDS.1135.
- Glycerol 3-phosphate + Palmitoyl-ACP (n-C16:0ACP) -> 1-hexadecanoyl-sn-glycerol 3-phosphate + acyl carrier protein in the cytosol. glycerol-3-phosphate acyltransferase (C16:0) (EC 2.3.1.15), encoded by (Eggerthella_lenta_14A.CDS.166_CDS or Eggerthella_lenta_14A.CDS.166) and (Eggerthella_lenta_14A.CDS.140_CDS or Eggerthella_lenta_14A.CDS.140).
- 1-hexadecanoyl-sn-glycerol 3-phosphate + Palmitoyl-CoA (n-C16:0CoA) -> CoA + 1,2-dihexadecanoyl-sn-glycerol 3-phosphate in the cytosol. palmitoyl-1-acylglycerol-3-phosphate O-acyltransferase (EC 2.3.1.51), encoded by Eggerthella_lenta_14A.CDS.170 or Eggerthella_lenta_14A.CDS.170_CDS.
- CTP + H+ + 1,2-dihexadecanoyl-sn-glycerol 3-phosphate -> CDP-1,2-dihexadecanoylglycerol + Diphosphate in the cytosol. CDP-diacylglycerol synthetase (n-C16:0) (EC 2.7.7.41), encoded by Eggerthella_lenta_14A.CDS.1058 or Eggerthella_lenta_14A.CDS.1058_CDS.
- CDP-1,2-dihexadecanoylglycerol + Glycerol 3-phosphate -> CMP + H+ + Phosphatidylglycerophosphate (dihexadecanoyl, n-C16:0) in the cytosol. Phosphatidylglycerol synthase (n-C16:0) (EC 2.7.8.5), encoded by Eggerthella_lenta_14A.CDS.2808_CDS or Eggerthella_lenta_14A.CDS.3142_CDS or Eggerthella_lenta_14A.CDS.2808 or Eggerthella_lenta_14A.CDS.3142.
- 1-hexadecanoyl-sn-glycerol 3-phosphate + Palmitoyl-ACP (n-C16:0ACP) -> acyl carrier protein + 1,2-dihexadecanoyl-sn-glycerol 3-phosphate in the cytosol. 1-hexadecanoyl-sn-glycerol 3-phosphate O-acyltransferase (n-C16:0) (EC 2.3.1.51), encoded by Eggerthella_lenta_14A.CDS.170 or Eggerthella_lenta_14A.CDS.170_CDS.
- 1-hexadecanoyl-sn-glycerol 3-phosphate + H2O -> Glycerol 3-phosphate + H+ + Hexadecanoate (n-C16:0) in the cytosol. Lysophospholipase L1 (2-acylglycerophosphotidate, n-C16:0) (EC 3.1.1.5), encoded by Eggerthella_lenta_14A.CDS.3191_CDS or Eggerthella_lenta_14A.CDS.1135_CDS or Eggerthella_lenta_14A.CDS.1135 or Eggerthella_lenta_14A.CDS.3191.
- Glycerol 3-phosphate + cis-hexadec-9-enoyl-[acyl-carrier protein] (n-C16:1) -> 1-hexadec-9-enoyl-sn-glycerol 3-phosphate + acyl carrier protein in the cytosol. glycerol-3-phosphate acyltransferase (C16:1) (EC 2.3.1.15), encoded by (Eggerthella_lenta_14A.CDS.166_CDS or Eggerthella_lenta_14A.CDS.166) and (Eggerthella_lenta_14A.CDS.140 or Eggerthella_lenta_14A.CDS.140_CDS).
- 1-hexadec-9-enoyl-sn-glycerol 3-phosphate + cis-hexadec-9-enoyl-[acyl-carrier protein] (n-C16:1) -> acyl carrier protein + 1,2-dihexadec-9-enoyl-sn-glycerol 3-phosphate in the cytosol. 1-hexadec-7-enoyl-sn-glycerol 3-phosphate O-acyltransferase (n-C16:1) (EC 2.3.1.51), encoded by Eggerthella_lenta_14A.CDS.170_CDS or Eggerthella_lenta_14A.CDS.170.
- CTP + H+ + 1,2-dihexadec-9-enoyl-sn-glycerol 3-phosphate -> CDP-1,2-dihexadec-9-enoylglycerol + Diphosphate in the cytosol. CDP-diacylglycerol synthetase (n-C16:1) (EC 2.7.7.41), encoded by Eggerthella_lenta_14A.CDS.1058_CDS or Eggerthella_lenta_14A.CDS.1058.
- CDP-1,2-dihexadec-9-enoylglycerol + Glycerol 3-phosphate -> CMP + H+ + Phosphatidylglycerophosphate (dihexadec-9-enoyl, n-C16:1) in the cytosol. Phosphatidylglycerol synthase (n-C16:1) (EC 2.7.8.5), encoded by Eggerthella_lenta_14A.CDS.2808_CDS or Eggerthella_lenta_14A.CDS.3142_CDS or Eggerthella_lenta_14A.CDS.2808 or Eggerthella_lenta_14A.CDS.3142.
- 1-hexadec-9-enoyl-sn-glycerol 3-phosphate + H2O -> Glycerol 3-phosphate + H+ + Hexadecenoate (n-C16:1) in the cytosol. Lysophospholipase L1 (2-acylglycerophosphotidate, n-C16:1) (EC 3.1.1.5), encoded by Eggerthella_lenta_14A.CDS.3191_CDS or Eggerthella_lenta_14A.CDS.1135_CDS or Eggerthella_lenta_14A.CDS.1135 or Eggerthella_lenta_14A.CDS.3191.
- Glycerol 3-phosphate + Octadecanoyl-ACP (n-C18:0ACP) -> 1-octadecanoyl-sn-glycerol 3-phosphate + acyl carrier protein in the cytosol. glycerol-3-phosphate acyltransferase (C18:0) (EC 2.3.1.15), encoded by (Eggerthella_lenta_14A.CDS.166 or Eggerthella_lenta_14A.CDS.166_CDS) and (Eggerthella_lenta_14A.CDS.140_CDS or Eggerthella_lenta_14A.CDS.140).
- 1-octadecanoyl-sn-glycerol 3-phosphate + Octadecanoyl-ACP (n-C18:0ACP) -> acyl carrier protein + 1,2-dioctadecanoyl-sn-glycerol 3-phosphate in the cytosol. 1-octadecanoyl-sn-glycerol 3-phosphate O-acyltransferase (n-C18:0) (EC 2.3.1.51), encoded by Eggerthella_lenta_14A.CDS.170_CDS or Eggerthella_lenta_14A.CDS.170.
- 1-octadecanoyl-sn-glycerol 3-phosphate + H2O -> Glycerol 3-phosphate + H+ + octadecanoate (n-C18:0) in the cytosol. Lysophospholipase L1 (2-acylglycerophosphotidate, n-C18:0) (EC 3.1.1.5), encoded by Eggerthella_lenta_14A.CDS.3191 or Eggerthella_lenta_14A.CDS.1135 or Eggerthella_lenta_14A.CDS.1135_CDS or Eggerthella_lenta_14A.CDS.3191_CDS.
- Glycerol 3-phosphate + cis-octadec-11-enoyl-[acyl-carrier protein] (n-C18:1) -> 1-octadec-11-enoyl-sn-glycerol 3-phosphate + acyl carrier protein in the cytosol. glycerol-3-phosphate acyltransferase (C18:1) (EC 2.3.1.15), encoded by (Eggerthella_lenta_14A.CDS.140_CDS or Eggerthella_lenta_14A.CDS.140) and (Eggerthella_lenta_14A.CDS.166 or Eggerthella_lenta_14A.CDS.166_CDS).
- 1-octadec-11-enoyl-sn-glycerol 3-phosphate + cis-octadec-11-enoyl-[acyl-carrier protein] (n-C18:1) -> acyl carrier protein + 1,2-dioctadec-11-enoyl-sn-glycerol 3-phosphate in the cytosol. 1-octadec-7-enoyl-sn-glycerol 3-phosphate O-acyltransferase (n-C18:1) (EC 2.3.1.51), encoded by Eggerthella_lenta_14A.CDS.170_CDS or Eggerthella_lenta_14A.CDS.170.
- CTP + H+ + 1,2-dioctadec-11-enoyl-sn-glycerol 3-phosphate -> CDP-1,2-dioctadec-11-enoylglycerol + Diphosphate in the cytosol. CDP-diacylglycerol synthetase (n-C18:1) (EC 2.7.7.41), encoded by Eggerthella_lenta_14A.CDS.1058 or Eggerthella_lenta_14A.CDS.1058_CDS.
- CDP-1,2-dioctadec-11-enoylglycerol + Glycerol 3-phosphate -> CMP + H+ + Phosphatidylglycerophosphate (dioctadec-11-enoyl, n-C18:1) in the cytosol. Phosphatidylglycerol synthase (n-C18:1) (EC 2.7.8.5), encoded by Eggerthella_lenta_14A.CDS.3142_CDS or Eggerthella_lenta_14A.CDS.2808_CDS or Eggerthella_lenta_14A.CDS.3142 or Eggerthella_lenta_14A.CDS.2808.
- 1-octadec-11-enoyl-sn-glycerol 3-phosphate + H2O -> Glycerol 3-phosphate + H+ + octadecenoate (n-C18:1) in the cytosol. Lysophospholipase L1 (2-acylglycerophosphotidate, n-C18:1) (EC 3.1.1.5), encoded by Eggerthella_lenta_14A.CDS.3191 or Eggerthella_lenta_14A.CDS.1135 or Eggerthella_lenta_14A.CDS.1135_CDS or Eggerthella_lenta_14A.CDS.3191_CDS.
- fa4coa,Anteiso-C15:0 CoA Anteisopentadecanoyl-CoA + Glycerol 3-phosphate + H+ -> 1-anteisopentadecanoyl-sn-glycerol 3-phosphate (12-methyl-tetradecanoyl, anteiso-C15) + CoA in the cytosol. anteisopentadecanoyl-glycerol-3-phosphate O-acyltransferase (EC 2.3.1.15), encoded by (Eggerthella_lenta_14A.CDS.140_CDS or Eggerthella_lenta_14A.CDS.140) and (Eggerthella_lenta_14A.CDS.166 or Eggerthella_lenta_14A.CDS.166_CDS).
- 1-anteisopentadecanoyl-sn-glycerol 3-phosphate (12-methyl-tetradecanoyl, anteiso-C15) + fa4coa,Anteiso-C15:0 CoA Anteisopentadecanoyl-CoA -> CoA + H+ + 1,2-dianteisopentadecanoyl-sn-glycerol 3-phosphate (12-methyl-tetradecanoyl, anteiso-C15) in the cytosol. anteisopentadecanoyl-1-acylglycerol-3-phosphate O-acyltransferase (EC 2.3.1.51), encoded by Eggerthella_lenta_14A.CDS.170 or Eggerthella_lenta_14A.CDS.170_CDS.
- CTP + H+ + 1,2-dianteisopentadecanoyl-sn-glycerol 3-phosphate (12-methyl-tetradecanoyl, anteiso-C15) -> CDP-1,2-dianteisopentadecanoylglycerol (12-methyl-tetradecanoyl, anteiso-C15) + Diphosphate in the cytosol. anteisopentadecanoyl-phosphatidate cytidylyltransferase (EC 2.7.7.41), encoded by Eggerthella_lenta_14A.CDS.1058 or Eggerthella_lenta_14A.CDS.1058_CDS.
- CDP-1,2-dianteisopentadecanoylglycerol (12-methyl-tetradecanoyl, anteiso-C15) + Glycerol 3-phosphate -> CMP + H+ + Phosphatidylglycerophosphate (12-methyl-tetradecanoyl, anteiso-C15) in the cytosol. anteisopentadecanoyl-CDPdiacylglycerolsn-glycerol-3-phosphate 3-phosphatidyltransferase (EC 2.7.8.5), encoded by Eggerthella_lenta_14A.CDS.2808 or Eggerthella_lenta_14A.CDS.3142 or Eggerthella_lenta_14A.CDS.2808_CDS or Eggerthella_lenta_14A.CDS.3142_CDS.
- fa12coa,Anteiso-C17:0 CoA Anteisoheptadecanoyl-CoA + Glycerol 3-phosphate -> 1-anteisoheptadecanoyl-sn-glycerol 3-phosphate (14-methyl-hexadecanoyl, anteiso-C17) + CoA in the cytosol. anteisoheptadecanoyl-glycerol-3-phosphate O-acyltransferase (EC 2.3.1.15), encoded by (Eggerthella_lenta_14A.CDS.140 or Eggerthella_lenta_14A.CDS.140_CDS) and (Eggerthella_lenta_14A.CDS.166 or Eggerthella_lenta_14A.CDS.166_CDS).
- 1-anteisoheptadecanoyl-sn-glycerol 3-phosphate (14-methyl-hexadecanoyl, anteiso-C17) + fa12coa,Anteiso-C17:0 CoA Anteisoheptadecanoyl-CoA -> CoA + 1,2-dianteisoheptadecanoyl-sn-glycerol 3-phosphate (14-methyl-hexadecanoyl, anteiso-C17) in the cytosol. anteisoheptadecanoyl-1-acylglycerol-3-phosphate O-acyltransferase (EC 2.3.1.51), encoded by Eggerthella_lenta_14A.CDS.170 or Eggerthella_lenta_14A.CDS.170_CDS.
- CTP + H+ + 1,2-dianteisoheptadecanoyl-sn-glycerol 3-phosphate (14-methyl-hexadecanoyl, anteiso-C17) -> CDP-1,2-dianteisoheptadecanoylglycerol (14-methyl-hexadecanoyl, anteiso-C17) + Diphosphate in the cytosol. anteisoheptadecanoyl-phosphatidate cytidylyltransferase (EC 2.7.7.41), encoded by Eggerthella_lenta_14A.CDS.1058 or Eggerthella_lenta_14A.CDS.1058_CDS.
- CDP-1,2-dianteisoheptadecanoylglycerol (14-methyl-hexadecanoyl, anteiso-C17) + Glycerol 3-phosphate -> CMP + H+ + Phosphatidylglycerophosphate (14-methyl-hexadecanoyl, anteiso-C17) in the cytosol. anteisoheptadecanoyl-CDPdiacylglycerolsn-glycerol-3-phosphate 3-phosphatidyltransferase (EC 2.7.8.5), encoded by Eggerthella_lenta_14A.CDS.2808_CDS or Eggerthella_lenta_14A.CDS.3142_CDS or Eggerthella_lenta_14A.CDS.2808 or Eggerthella_lenta_14A.CDS.3142.
- H2O + Phosphatidylglycerophosphate (14-methyl-hexadecanoyl, anteiso-C17) -> Phosphatidylglycerol (14-methyl-hexadecanoyl, anteiso-C17) + phosphate in the cytosol. anteisoheptadecanoyl-Phosphatidylglycerophosphate phosphohydrolase (EC 3.1.3.27), no gene assigned.
- CDP-1,2-dianteisoheptadecanoylglycerol (14-methyl-hexadecanoyl, anteiso-C17) + L-serine -> CMP + H+ + Phosphatidylserine (14-methyl-hexadecanoyl, anteiso-C17) in the cytosol. anteisoheptadecanoyl-CDPdiacylglycerol-serine O-phosphatidyltransferase (EC 2.7.8.8), no gene assigned.
- H+ + Phosphatidylserine (14-methyl-hexadecanoyl, anteiso-C17) -> CO2 + Phosphatidylethanolamine (14-methyl-hexadecanoyl, anteiso-C17) in the cytosol. anteisoheptadecanoyl-phosphatidylserine decarboxylase (EC 4.1.1.65), no gene assigned.
- Glycerol 3-phosphate + H+ + fa1coa,Iso-C14:0 CoA Isotetradecanoyl-CoA -> 1-isotetradecanoyl-sn-glycerol 3-phosphate (12-methyl-tridecanoyl, iso-C14) + CoA in the cytosol. isotetradecanoyl-glycerol-3-phosphate O-acyltransferase (EC 2.3.1.15), encoded by (Eggerthella_lenta_14A.CDS.140 or Eggerthella_lenta_14A.CDS.140_CDS) and (Eggerthella_lenta_14A.CDS.166_CDS or Eggerthella_lenta_14A.CDS.166).
- 1-isotetradecanoyl-sn-glycerol 3-phosphate (12-methyl-tridecanoyl, iso-C14) + fa1coa,Iso-C14:0 CoA Isotetradecanoyl-CoA -> CoA + H+ + 1,2-diisotetradecanoyl-sn-glycerol 3-phosphate (12-methyl-tridecanoyl, iso-C14) in the cytosol. isotetradecanoyl-1-acylglycerol-3-phosphate O-acyltransferase (EC 2.3.1.51), encoded by Eggerthella_lenta_14A.CDS.170 or Eggerthella_lenta_14A.CDS.170_CDS.
- CTP + H+ + 1,2-diisotetradecanoyl-sn-glycerol 3-phosphate (12-methyl-tridecanoyl, iso-C14) -> CDP-1,2-diisotetradecanoylglycerol (12-methyl-tridecanoyl, iso-C14) + Diphosphate in the cytosol. isotetradecanoyl-phosphatidate cytidylyltransferase (EC 2.7.7.41), encoded by Eggerthella_lenta_14A.CDS.1058_CDS or Eggerthella_lenta_14A.CDS.1058.
- CDP-1,2-diisotetradecanoylglycerol (12-methyl-tridecanoyl, iso-C14) + Glycerol 3-phosphate -> CMP + H+ + Phosphatidylglycerophosphate (12-methyltridecanoyl, iso-C14) in the cytosol. isotetradecanoyl-CDPdiacylglycerolsn-glycerol-3-phosphate 3-phosphatidyltransferase (EC 2.7.8.5), encoded by Eggerthella_lenta_14A.CDS.3142_CDS or Eggerthella_lenta_14A.CDS.2808_CDS or Eggerthella_lenta_14A.CDS.3142 or Eggerthella_lenta_14A.CDS.2808.
- Glycerol 3-phosphate + H+ + fa3coa,Iso-C15:0 CoA Isopentadecanoyl-CoA -> 1-isopentadecanoyl-sn-glycerol 3-phosphate (13-methyl-tetradecanoyl, iso-C15) + CoA in the cytosol. isopentadecanoyl-glycerol-3-phosphate O-acyltransferase (EC 2.3.1.15), encoded by (Eggerthella_lenta_14A.CDS.166 or Eggerthella_lenta_14A.CDS.166_CDS) and (Eggerthella_lenta_14A.CDS.140 or Eggerthella_lenta_14A.CDS.140_CDS).
- 1-isopentadecanoyl-sn-glycerol 3-phosphate (13-methyl-tetradecanoyl, iso-C15) + fa3coa,Iso-C15:0 CoA Isopentadecanoyl-CoA -> CoA + H+ + 1,2-diisopentadecanoyl-sn-glycerol 3-phosphate (13-methyl-tetradecanoyl, iso-C15) in the cytosol. isopentadecanoyl-1-acylglycerol-3-phosphate O-acyltransferase (EC 2.3.1.51), encoded by Eggerthella_lenta_14A.CDS.170 or Eggerthella_lenta_14A.CDS.170_CDS.
- CTP + H+ + 1,2-diisopentadecanoyl-sn-glycerol 3-phosphate (13-methyl-tetradecanoyl, iso-C15) -> CDP-1,2-diisopentadecanoylglycerol (13-methyl-tetradecanoyl, iso-C15) + Diphosphate in the cytosol. isopentadecanoyl-phosphatidate cytidylyltransferase (EC 2.7.7.41), encoded by Eggerthella_lenta_14A.CDS.1058_CDS or Eggerthella_lenta_14A.CDS.1058.
- CDP-1,2-diisopentadecanoylglycerol (13-methyl-tetradecanoyl, iso-C15) + Glycerol 3-phosphate -> CMP + H+ + Phosphatidylglycerophosphate (13-methyltetradecanoyl, iso-C15) in the cytosol. isopentadecanoyl-CDPdiacylglycerolsn-glycerol-3-phosphate 3-phosphatidyltransferase (EC 2.7.8.5), encoded by Eggerthella_lenta_14A.CDS.3142_CDS or Eggerthella_lenta_14A.CDS.2808_CDS or Eggerthella_lenta_14A.CDS.3142 or Eggerthella_lenta_14A.CDS.2808.
- Glycerol 3-phosphate + H+ + fa6coa,Iso-C16:0 CoA Isohexadecanoyl-CoA -> 1-isohexadecanoyl-sn-glycerol 3-phosphate (14-methyl-pentadecanoyl, iso-C16) + CoA in the cytosol. isohexadecanoyl-glycerol-3-phosphate O-acyltransferase (EC 2.3.1.15), encoded by (Eggerthella_lenta_14A.CDS.166_CDS or Eggerthella_lenta_14A.CDS.166) and (Eggerthella_lenta_14A.CDS.140_CDS or Eggerthella_lenta_14A.CDS.140).

Subsystem: Glycerophospholipid metabolism